# Naphthalene degradation - Lentisphaerota bacterium zth2
KEGG pathway lbv00626
Organism: Lentisphaerota bacterium zth2 (Prokaryotes > Bacteria > Lentisphaerota > unclassified Lentisphaerota)
The steps and any description are KEGG's general ones. This genome's genes are matched to them by orthology.
Only part of this genome's gene assignments is listed here.
Class: Metabolism > Xenobiotics biodegradation and metabolism

[Reactions]
* 1-Hydroxymethylnaphthalene => 1-Naphthaldehyde. 1-Hydroxymethylnaphthalene + NAD+ <=> 1-Naphthaldehyde + NADH + H+ (R06917, EC 1.1.1.1). Catalysed by acetaldehyde dehydrogenase / alcohol dehydrogenase: adhE (JYG24_00060), adhE (JYG24_00065).
* (2-Naphthyl)methanol => 2-Naphthaldehyde. (2-Naphthyl)methanol + NAD+ <=> 2-Naphthaldehyde + NADH + H+ (R06927, EC 1.1.1.1). Catalysed by acetaldehyde dehydrogenase / alcohol dehydrogenase: adhE.
